Organism: Laccaria amethystina LaAM-08-1. Proteins placed by automatic annotation (unreviewed entries).

Sub-pathway: malonyl-CoA from acetyl-CoA
Step 1 of 1: biotin carboxylase (EC 6.3.4.14); acetyl-CoA carboxylase (EC 6.4.1.2). Genes: K443DRAFT_83661 (A0A0C9YF36)
  N(6)-biotinyl-L-lysyl-[protein] + hydrogencarbonate + ATP = N(6)-carboxybiotinyl-L-lysyl-[protein] + ADP + phosphate + H(+) [RHEA:13501]
  hydrogencarbonate + acetyl-CoA + ATP = malonyl-CoA + ADP + phosphate + H(+) [RHEA:11308]

Pathway: malonyl-CoA biosynthesis (lipid metabolism) in Laccaria amethystina LaAM-08-1.
